# Bacterial chemotaxis - Acetobacter persici
KEGG pathway aper02030
Organism: Acetobacter persici (Prokaryotes > Bacteria > Alphaproteobacteria > Acetobacter)
Genes are placed on KEGG's reference pathway by orthology. The organism may not use every step.
Class: Cellular Processes > Cell motility

Interactions and regulation (reference wiring, genes placed by orthology)
  A0U91_16585 [cheD] activates A0U91_15215 [mcp]/A0U91_16545 [mcp].
  A0U91_15215 [mcp]/A0U91_16545 [mcp] activates A0U91_16565 [cheW].
  A0U91_16570 [cheR] activates and inhibits A0U91_15215 [mcp]/A0U91_16545 [mcp] by methylation.
  A0U91_16575 [cheB] activates and inhibits A0U91_15215 [mcp]/A0U91_16545 [mcp] by demethylation.
  A0U91_15080 [fliN] inhibits A0U91_16555 [cheY]/A0U91_16580 [cheY] by dephosphorylation.
  A0U91_16555 [cheY]/A0U91_16580 [cheY] acts indirectly on the complex of A0U91_15080 [fliN] + A0U91_15150 [fliM] + A0U91_15090 [fliG].
  The complex of A0U91_15080 [fliN] + A0U91_15150 [fliM] + A0U91_15090 [fliG] acts indirectly on the complex of A0U91_14995 [motA] + A0U91_15000 [motB].

Genes
  A0U91_15215: hypothetical protein [K03406]
  A0U91_16545: hypothetical protein [K03406]
  A0U91_16565: hypothetical protein [K03408]
  A0U91_16555: Fis family transcriptional regulator [K03413]
  A0U91_16580: hypothetical protein [K03413]
  A0U91_16575: chemotaxis response regulator protein-glutamate methylesterase [K03412; EC 3.1.1.61, 3.5.1.44]
  A0U91_16585: chemotaxis protein CheD [K03411; EC 3.5.1.44]
  A0U91_16570: hypothetical protein [K00575; EC 2.1.1.80]
  A0U91_15090: flagellar motor switch protein FliG [K02410]
  A0U91_15150: hypothetical protein [K02416]
  A0U91_15080: flagellar motor switch protein FliN [K02417]
  A0U91_14995: flagellar motor stator protein MotA [K02556]
  A0U91_15000: hypothetical protein [K02557]
